Organism: Saccharopolyspora rhizosphaerae. Proteins placed by automatic annotation (unreviewed entries).

Member: aconitate hydratase (EC 4.2.1.3). Genes: acnA (EIL87_00805, A0A426K4Z8)
  citrate = D-threo-isocitrate [RHEA:10336]
Member: 3-isopropylmalate dehydratase (EC 4.2.1.33). Genes: leuC (EIL87_14660, A0A3R8QA09)
  (2R,3S)-3-isopropylmalate = (2S)-2-isopropylmalate [RHEA:32287]

Pathway: propanoate degradation (organic acid metabolism) in Saccharopolyspora rhizosphaerae.
